Peptidoglycan biosynthesis in Larkinella terrae

Class: Cell wall biogenesis. Proteins placed by automatic annotation (unreviewed entries).

Member: UDP-N-acetylmuramate dehydrogenase (EC 1.3.1.98). Genes: murB (GJJ30_06700, A0A7K0EGK7)
  UDP-N-acetyl-alpha-D-muramate + NADP(+) = UDP-N-acetyl-3-O-(1-carboxyvinyl)-alpha-D-glucosamine + NADPH + H(+) [RHEA:12248]
Member: glutamate racemase (EC 5.1.1.3). Genes: murI (GJJ30_19205, A0A7K0EPU5)
  L-glutamate = D-glutamate [RHEA:12813]
Member: UDP-N-acetylmuramoyl-L-alanine--D-glutamate ligase (EC 6.3.2.9). Genes: murD (GJJ30_07690, A0A7K0EH52)
  UDP-N-acetyl-alpha-D-muramoyl-L-alanine + D-glutamate + ATP = UDP-N-acetyl-alpha-D-muramoyl-L-alanyl-D-glutamate + ADP + phosphate + H(+) [RHEA:16429]
Member: UDP-N-acetylglucosamine 1-carboxyvinyltransferase (EC 2.5.1.7). Genes: murA (GJJ30_29430, A0A7K0EUL5)
  phosphoenolpyruvate + UDP-N-acetyl-alpha-D-glucosamine = UDP-N-acetyl-3-O-(1-carboxyvinyl)-alpha-D-glucosamine + phosphate [RHEA:18681]
Member: UDP-N-acetylmuramate--L-alanine ligase (EC 6.3.2.8). Genes: murC (GJJ30_07675, A0A7K0EH88)
  UDP-N-acetyl-alpha-D-muramate + L-alanine + ATP = UDP-N-acetyl-alpha-D-muramoyl-L-alanine + ADP + phosphate + H(+) [RHEA:23372]
Member: UDP-N-acetylmuramoyl-L-alanyl-D-glutamate--2,6-diaminopimelate ligase (EC 6.3.2.13). Genes: murE (GJJ30_20410, A0A7K0EPC5)
  UDP-N-acetyl-alpha-D-muramoyl-L-alanyl-D-glutamate + meso-2,6-diaminopimelate + ATP = UDP-N-acetyl-alpha-D-muramoyl-L-alanyl-gamma-D-glutamyl-meso-2,6-diaminopimelate + ADP + phosphate + H(+) [RHEA:23676]
Member: peptidoglycan glycosyltransferase (EC 2.4.99.28). Genes: mtgA (GJJ30_23660, A0A7K0ER71)
  [GlcNAc-(1->4)-Mur2Ac(oyl-L-Ala-gamma-D-Glu-L-Lys-D-Ala-D-Ala)](n)-di-trans,octa-cis-undecaprenyl diphosphate + beta-D-GlcNAc-(1->4)-Mur2Ac(oyl-L-Ala-gamma-D-Glu-L-Lys-D-Ala-D-Ala)-di-trans,octa-cis-undecaprenyl diphosphate = [GlcNAc-(1->4)-Mur2Ac(oyl-L-Ala-gamma-D-Glu-L-Lys-D-Ala-D-Ala)](n+1)-di-trans,octa-cis-undecaprenyl diphosphate + di-trans,octa-cis-undecaprenyl diphosphate + H(+) [RHEA:23708]
Member: UDP-N-acetylmuramoyl-tripeptide--D-alanyl-D-alanine ligase (EC 6.3.2.10). Genes: murF (GJJ30_22785, A0A7K0EQV6)
  D-alanyl-D-alanine + UDP-N-acetyl-alpha-D-muramoyl-L-alanyl-gamma-D-glutamyl-meso-2,6-diaminopimelate + ATP = UDP-N-acetyl-alpha-D-muramoyl-L-alanyl-gamma-D-glutamyl-meso-2,6-diaminopimeloyl-D-alanyl-D-alanine + ADP + phosphate + H(+) [RHEA:28374]
Member: phospho-N-acetylmuramoyl-pentapeptide-transferase (EC 2.7.8.13). Genes: mraY (GJJ30_20405, A0A7K0EPF9)
  UDP-N-acetyl-alpha-D-muramoyl-L-alanyl-gamma-D-glutamyl-meso-2,6-diaminopimeloyl-D-alanyl-D-alanine + di-trans,octa-cis-undecaprenyl phosphate = di-trans,octa-cis-undecaprenyl diphospho-N-acetyl-alpha-D-muramoyl-L-alanyl-D-glutamyl-meso-2,6-diaminopimeloyl-D-alanyl-D-alanine + UMP [RHEA:28386]
Member: undecaprenyldiphospho-muramoylpentapeptide beta-N-acetylglucosaminyltransferase (EC 2.4.1.227). Genes: murG (GJJ30_07680, A0A7K0EI71)
  di-trans,octa-cis-undecaprenyl diphospho-N-acetyl-alpha-D-muramoyl-L-alanyl-D-glutamyl-meso-2,6-diaminopimeloyl-D-alanyl-D-alanine + UDP-N-acetyl-alpha-D-glucosamine = di-trans,octa-cis-undecaprenyl diphospho-[N-acetyl-alpha-D-glucosaminyl-(1->4)]-N-acetyl-alpha-D-muramoyl-L-alanyl-D-glutamyl-meso-2,6-diaminopimeloyl-D-alanyl-D-alanine + UDP + H(+) [RHEA:31227]
Other members. Genes: GJJ30_21705 (A0A7K0EQ28)
